Organism: Rathayibacter oskolensis. Proteins placed by automatic annotation (unreviewed entries).

Sub-pathway: N(2)-acetyl-L-ornithine from L-glutamate
Step 1 of 4: amino-acid N-acetyltransferase (EC 2.3.1.1); glutamate N-acetyltransferase (EC 2.3.1.35). Genes: argJ (SAMN06295885_3018, A0A1X7P9T7)
  L-glutamate + acetyl-CoA = N-acetyl-L-glutamate + CoA + H(+) [RHEA:24292]
  N(2)-acetyl-L-ornithine + L-glutamate = N-acetyl-L-glutamate + L-ornithine [RHEA:15349]
Step 2 of 4: acetylglutamate kinase (EC 2.7.2.8). Genes: argB (SAMN06295885_3019, A0A1X7PB63)
  N-acetyl-L-glutamate + ATP = N-acetyl-L-glutamyl 5-phosphate + ADP [RHEA:14629]
Step 3 of 4: N-acetyl-gamma-glutamyl-phosphate reductase (EC 1.2.1.38). Genes: argC (SAMN06295885_3017, A0A1X7P9C9)
  N-acetyl-L-glutamate 5-semialdehyde + phosphate + NADP(+) = N-acetyl-L-glutamyl 5-phosphate + NADPH + H(+) [RHEA:21588]
Step 4 of 4: acetylornithine transaminase (EC 2.6.1.11). Genes: argD (SAMN06295885_3020, A0A1X7P9U7)
  N(2)-acetyl-L-ornithine + 2-oxoglutarate = N-acetyl-L-glutamate 5-semialdehyde + L-glutamate [RHEA:18049]

Sub-pathway: carbamoyl phosphate from bicarbonate
Step 1 of 1: carbamoyl-phosphate synthase (glutamine-hydrolyzing) (EC 6.3.5.5). Genes: carA (SAMN06295885_1624, A0A1X7NMZ9)
  hydrogencarbonate + L-glutamine + 2 ATP + H2O = carbamoyl phosphate + L-glutamate + 2 ADP + phosphate + 2 H(+) [RHEA:18633]
  L-glutamine + H2O = L-glutamate + NH4(+) [RHEA:15889]
Step 1 of 1: carbamoyl-phosphate synthase (glutamine-hydrolyzing) (EC 6.3.5.5); carbamoyl-phosphate synthase (ammonia) (EC 6.3.4.16). Genes: carB (SAMN06295885_1623, A0A1X7NP18)
  hydrogencarbonate + L-glutamine + 2 ATP + H2O = carbamoyl phosphate + L-glutamate + 2 ADP + phosphate + 2 H(+) [RHEA:18633]
  hydrogencarbonate + NH4(+) + 2 ATP = carbamoyl phosphate + 2 ADP + phosphate + 2 H(+) [RHEA:18029]

Sub-pathway: L-arginine from L-ornithine and carbamoyl phosphate
Step 2 of 3: argininosuccinate synthase (EC 6.3.4.5). Genes: argG (SAMN06295885_1799, A0A1X7NS31)
  L-citrulline + L-aspartate + ATP = 2-(N(omega)-L-arginino)succinate + AMP + diphosphate + H(+) [RHEA:10932]
Step 3 of 3: argininosuccinate lyase (EC 4.3.2.1). Genes: argH (SAMN06295885_3022, A0A1X7PAZ7)
  2-(N(omega)-L-arginino)succinate = fumarate + L-arginine [RHEA:24020]

Pathway: L-arginine biosynthesis (amino-acid biosynthesis) in Rathayibacter oskolensis.
